MapMan bin: Protein biosynthesis > ribosome biogenesis > large ribosomal subunit (LSU) > LSU processome > pre-60S ribosomal subunit nuclear export > export factor (MRT4)
Species: Pisum sativum
Database: MapMan bin assignment (PLAZA 5.0)
Identifier: 17.1.2.2.2.6
Parent bin: Protein biosynthesis > ribosome biogenesis > large ribosomal subunit (LSU) > LSU processome > pre-60S ribosomal subunit nuclear export

Genes assigned to this bin (1):
- Psat1g220040
